Carbohydrate-active enzymes of one genome, by CAZy family (locus or protein name [GenBank protein]).
Glycoside Hydrolases (GH) in 52 proteins; GlycosylTransferases (GT) in 55 proteins; Carbohydrate Esterases (CE) in 6 proteins; Carbohydrate-Binding Modules (CBM) in 9 proteins

GH1 (3): HV037_05990 [QMA31402.1]; HV037_07185 [QMA31611.1]; HV037_04790 (BglA) [QMA31196.1]
GH2 (2): HV037_03205 (EbgA) [QMA30918.1]; HV037_18730 [QMA33697.1]
GH3 (2): HV037_09205 (BglX) [QMA31975.1]; HV037_14955 (NagZ) [QMA33003.1]
GH4 (4): HV037_13825 [QMA32806.1]; HV037_00075 [QMA30346.1]; HV037_22190 (MelA) [QMA34320.1]; HV037_21205 [QMA34155.1]
GH13 (5): HV037_21030 (TreC) [QMA34121.1]; HV037_00750 (MalS) [QMA30465.1]; HV037_03185 [QMA30916.1]; HV037_10235 (AmyA) [QMA32168.1]; HV037_11675 [QMA32415.1]
GH18 (2): HV037_20210 [QMA33972.1]; HV037_13990 [QMA32835.1]
GH19 (1): HV037_08005 [QMA31748.1]
GH23 (4): HV037_10945 (EmtA) [QMA32294.1]; HV037_04440 (MltC) [QMA31131.1]; HV037_06835 (MltF) [QMA31544.1]; HV037_20340 (SltY) [QMA33997.1]
GH23+CBM50+CBM50 (1): HV037_19255 (MltD) [QMA33791.1]
GH24 (1): HV037_01015 [QMA30515.1]
GH31 (2): HV037_00305 (YicI) [QMA30385.1]; HV037_23555 [QMA34555.1]
GH32 (1): HV037_18860 [QMA33720.1]
GH37 (2): HV037_10990 [QMA32302.1]; HV037_01030 (TreF) [QMA30518.1]
GH43 (1): HV037_19725 [QMA33878.1]
GH65 (1): HV037_11710 [QMA32422.1]
GH73 (1): HV037_15180 (FlgJ) [QMA33043.1]
GH77 (1): HV037_01585 (MalQ) [QMA30621.1]
GH78 (1): HV037_10565 [QMA32223.1]
GH102 (1): HV037_05445 (MltA) [QMA31300.1]
GH103 (1): HV037_06065 (MltB) [QMA31416.1]
GH105 (1): HV037_10590 [QMA32227.1]
GH108 (1): HV037_14420 [QMA34818.1]
GH130 (1): HV037_03190 [QMA30917.1]
GH186 (2): HV037_15335 (MdoG) [QMA34830.1]; HV037_12025 [QMA32476.1]
GHnc (3): HV037_00755 [QMA30466.1]; HV037_00125 [QMA30356.1]; HV037_15105 (YceG) [QMA33028.1]
GT2 (10): HV037_03425 [QMA30960.1]; HV037_05200 (fragment) [QMA31255.1]; HV037_09580 (WcaE) [QMA32049.1]; HV037_06340 [QMA31461.1]; HV037_00540 [QMA34695.1]; HV037_09560 (WcaA) [QMA32045.1]; HV037_08580 (ArnC) [QMA31856.1]; HV037_01285 [QMA30566.1]; HV037_15330 (MdoH) [QMA33071.1]; HV037_09725 [QMA32074.1]
GT2+GT2 (1): HV037_03450 [QMA30965.1]
GT2+GT25 (1): HV037_19100 [QMA33763.1]
GT2+GT4 (1): HV037_09685 [QMA32068.1]
GT4 (10): HV037_09655 [QMA32063.1]; HV037_05140 (TviE) [QMA34727.1]; HV037_06350 [QMA31463.1]; HV037_09675 [QMA32066.1]; HV037_00480 [QMA30418.1]; HV037_09635 (WcaL) [QMA32059.1]; HV037_09605 (WcaI) [QMA32054.1]; HV037_06345 [QMA31462.1]; HV037_00460 [QMA30415.1]; HV037_09670 [QMA34764.1]
GT5 (1): HV037_01545 (GlgA) [QMA30614.1]
GT8 (2): HV037_00475 [QMA30417.1]; HV037_00470 (WaaO) [QMA34693.1]
GT9 (3): HV037_00495 (RfaF) [QMA30420.1]; HV037_00455 (RfaQ) [QMA30414.1]; HV037_00490 (RfaC) [QMA30419.1]
GT19 (1): HV037_19405 (LpxB) [QMA33815.1]
GT20 (1): HV037_10480 (OtsA) [QMA32208.1]
GT26 (1): HV037_23930 (RffM) [QMA34616.1]
GT28 (1): HV037_19825 (MurG) [QMA33898.1]
GT30 (1): HV037_00450 (WaaA) [QMA30413.1]
GT35 (2): HV037_01550 (GlgP) [QMA30615.1]; HV037_01580 (MalP) [QMA30620.1]
GT51 (4): HV037_01685 (MrcA) [QMA30641.1]; HV037_07080 (PbpC) [QMA31591.1]; HV037_02570 (MtgA) [QMA30803.1]; HV037_19560 (MrcB) [QMA33846.1]
GT56 (1): HV037_23940 [QMA34618.1]
GT83 (1): HV037_08565 (ArnT) [QMA31853.1]
GT84+GH189+GH94 (1): HV037_14810 [QMA32979.1]
GT107+GT107 (1): HV037_03395 [QMA30954.1]
GT112 (1): HV037_14735 [QMA32966.1]
GT119 (2): HV037_19830 (FtsW) [QMA33899.1]; HV037_17360 (MrdB) [QMA33442.1]
GT120 (1): HV037_23935 (WzyE) [QMA34617.1]
GT121 (1): HV037_00485 (RfaL) [QMA34694.1]
GTnc (4): HV037_09705 [QMA32070.1]; HV037_03430 [QMA30961.1]; HV037_03420 [QMA30959.1]; HV037_09570 (WcaC) [QMA32047.1]
CE4+GH153 (1): HV037_05195 (PgaB) [QMA31254.1]
CE8 (1): HV037_16575 [QMA33306.1]
CE9 (2): HV037_07635 [QMA31689.1]; HV037_17185 (NagA) [QMA33414.1]
CE11 (2): HV037_21910 (LpxC) [QMA34275.1]; HV037_19795 (LpxC) [QMA33892.1]
CBM5+CBM5+GH18 (1): HV037_23030 [QMA34460.1]
CBM34+GH13 (1): HV037_18430 (MalZ) [QMA33643.1]
CBM48+GH13 (2): HV037_01535 (GlgX) [QMA30612.1]; HV037_01530 (GlgB) [QMA30611.1]
CBM50 (4): HV037_04860 [QMA31209.1]; HV037_06250 (LysM) [QMA31448.1]; HV037_05820 (NlpD) [QMA31375.1]; HV037_14700 (MepM) [QMA32960.1]

Together, these records describe Citrobacter sp. RHBSTW-00017.